A KEGG organism pathway
Organism: Mycolicibacterium rhodesiae (Prokaryotes > Bacteria > Actinomycetota > Mycolicibacterium)
Projected from a reference pathway through KEGG orthologs, so not all of it need apply to this organism.

## Reactions
- (6Z,9Z,12Z,15Z,18Z,21Z)-Tetracosahexaenoyl-CoA => (2E,6Z,9Z,12Z,15Z,18Z,21Z)-Tetracosaheptaenoyl-CoA. (6Z,9Z,12Z,15Z,18Z,21Z)-Tetracosahexaenoyl-CoA + Oxygen <=> (2E,6Z,9Z,12Z,15Z,18Z,21Z)-Tetracosaheptaenoyl-CoA + Hydrogen peroxide (R07934, EC 1.3.3.6). Catalysed by acyl-CoA oxidase: MycrhN_4360.
- (6Z,9Z,12Z,15Z,18Z)-Tetracosapentaenoyl-CoA => (2E,6Z,9Z,12Z,15Z,18Z)-Tetracosahexaenoyl-CoA. (6Z,9Z,12Z,15Z,18Z)-Tetracosapentaenoyl-CoA + Oxygen <=> (2E,6Z,9Z,12Z,15Z,18Z)-Tetracosahexaenoyl-CoA + Hydrogen peroxide (R07950, EC 1.3.3.6). Catalysed by acyl-CoA oxidase: MycrhN_4360.
- Palmitoyl-CoA => Hexadecanoic acid. Palmitoyl-CoA + H2O <=> CoA + Hexadecanoic acid (R01274, EC 3.1.2.2, 3.1.2.20, 3.1.2.-). Catalysed by acyl-CoA thioesterase I: MycrhN_1777; acyl-CoA thioesterase II: MycrhN_0152, MycrhN_1724, MycrhN_3947, MycrhN_4580, MycrhN_5487, MycrhN_5793, MycrhN_6330.
- Octadecanoyl-[acyl-carrier protein] => Oleoyl-[acyl-carrier protein]. Octadecanoyl-[acyl-carrier protein] + 2 Reduced ferredoxin + Oxygen + 2 H+ <=> Oleoyl-[acyl-carrier protein] + 2 Oxidized ferredoxin + 2 H2O (R03370, EC 1.14.19.2). Catalysed by acyl-[acyl-carrier protein] desaturase: MycrhN_2577, MycrhN_6042; acyl-[acyl-carrier protein] desaturase: MycrhN_3534.
- Stearoyl-CoA => Oleoyl-CoA. Stearoyl-CoA + 2 Ferrocytochrome b5 + Oxygen + 2 H+ <=> Oleoyl-CoA + 2 Ferricytochrome b5 + 2 H2O (R02222, EC 1.14.19.1). Catalysed by stearoyl-CoA desaturase (Delta-9 desaturase): MycrhN_0264, MycrhN_0265.
- Links Stearoyl-CoA and Oleoyl-CoA. Stearoyl-CoA + NADPH + H+ + Oxygen <=> Oleoyl-CoA + NADP+ + 2 H2O (R12048, EC 1.14.19.-). Catalysed by NADPH-dependent stearoyl-CoA 9-desaturase: MycrhN_0060, MycrhN_0382, MycrhN_0468, MycrhN_0813, MycrhN_2927, MycrhN_2983; stearoyl-CoA 9-desaturase NADPH oxidoreductase: MycrhN_0059, MycrhN_0383, MycrhN_0469.
- Palmitoyl-CoA => Palmitoleoyl-CoA. Palmitoyl-CoA + 2 Ferrocytochrome b5 + Oxygen + 2 H+ <=> Palmitoleoyl-CoA + 2 Ferricytochrome b5 + 2 H2O (R12173, EC 1.14.19.1). Catalysed by stearoyl-CoA desaturase (Delta-9 desaturase): MycrhN_0264, MycrhN_0265.

The pathway described above: Biosynthesis of unsaturated fatty acids - Mycolicibacterium rhodesiae
KEGG pathway mrh01040
Class: Metabolism > Lipid metabolism
